Carbohydrate-active enzymes of one genome, by CAZy family (locus or protein name [GenBank protein]).
GlycosylTransferases (GT) in 3 proteins

GT2 (3): FA922_00155 [QHR05699.1]; FA922_00415 [QHR05748.1]; FA922_02795 [QHR06133.1]

The entry described above is Mycoplasmoides pneumoniae 10-1110.